A KEGG organism pathway
Organism: Treponema pedis (Prokaryotes > Bacteria > Spirochaetota > Treponema)
Derived from the reference map by orthology, which does not show that the pathway is active here.

Genes:
- TPE_0568: glycosyl transferase, group 4 [K02851; EC 2.7.8.33, 2.7.8.35]

The pathway described above: O-Antigen repeat unit biosynthesis - Treponema pedis
KEGG pathway tped00542
Class: Metabolism > Glycan biosynthesis and metabolism
